UMP biosynthesis via salvage pathway in Geobacter anodireducens

Class: Pyrimidine metabolism. Proteins placed by automatic annotation (unreviewed entries).

Sub-pathway: UMP from uracil
Step 1 of 1: uracil phosphoribosyltransferase (EC 2.4.2.9). Genes: upp (SE37_10160, A0A0C1QQL4)
  UMP + diphosphate = 5-phospho-alpha-D-ribose 1-diphosphate + uracil [RHEA:13017]
